A KEGG organism pathway
Organism: Musca domestica (house fly) (Eukaryotes > Animals > Insects > Diptera)
Projected from a reference pathway through KEGG orthologs, so not all of it need apply to this organism.

Reactions
  Nicotinate D-ribonucleotide <=> Deamino-NAD+. ATP + Nicotinate D-ribonucleotide <=> Diphosphate + Deamino-NAD+ (R03005, EC 2.7.7.1, 2.7.7.18). Catalysed by nicotinamide mononucleotide adenylyltransferase: Nmnat (101889148).
  Deamino-NAD+ => NAD+. ATP + Deamino-NAD+ + L-Glutamine + H2O <=> AMP + Diphosphate + NAD+ + L-Glutamate (R00257, EC 6.3.5.1). Catalysed by NAD+ synthase (glutamine-hydrolysing): Nadsyn (101895346).
  Nicotinate D-ribonucleotide <=> Nicotinate. Nicotinate D-ribonucleotide + Diphosphate + ADP + Orthophosphate <=> Nicotinate + 5-Phospho-alpha-D-ribose 1-diphosphate + ATP + H2O + H+ (R01724, EC 6.3.4.21). Catalysed by nicotinate phosphoribosyltransferase: Naprt (101898238).
  Nicotinate D-ribonucleotide => Nicotinate D-ribonucleoside. Nicotinate D-ribonucleotide + H2O <=> Nicotinate D-ribonucleoside + Orthophosphate (R03346, EC 3.1.3.5). Catalysed by 5'-nucleotidase: 101889086, Nt5b (101893244); 5'-nucleotidase: 101892536, 101900817, 101900994.
  Nicotinate D-ribonucleoside <=> Nicotinate. Nicotinate D-ribonucleoside + Orthophosphate <=> Nicotinate + alpha-D-Ribose 1-phosphate + H+ (R02295, EC 2.4.2.1). Catalysed by purine-nucleoside phosphorylase: 101898644.
  NAD+ => Nicotinamide. NAD+ + H2O <=> Nicotinamide + ADP-ribose (R00102, EC 3.2.2.6). Catalysed by NAD(+) hydrolase SARM1: Sarm (101888424).
  Nicotinamide D-ribonucleotide <=> NAD+. ATP + Nicotinamide D-ribonucleotide <=> Diphosphate + NAD+ (R00137, EC 2.7.7.1, 2.7.7.18). Catalysed by nicotinamide mononucleotide adenylyltransferase: Nmnat.
  NAD+ => NADP+. ATP + NAD+ <=> ADP + NADP+ (R00104, EC 2.7.1.23). Catalysed by NAD+ kinase: Nadk2 (101894592), Nadk1b (101899428).
  NAD+ => Nicotinamide. NAD+ + Histone N6-acetyl-L-lysine + H2O <=> Nicotinamide + Histone-L-lysine + O-Acetyl-ADP-ribose + H+ (R10633, EC 2.3.1.286). Catalysed by NAD-dependent protein deacetylase sirtuin 1: Sirt1 (101899580); NAD-dependent protein deacetylase sirtuin 2: Sirt2 (101899889); NAD-dependent protein deacetylase/lipoamidase sirtuin 4: Sirt4 (101901011); NAD-dependent protein deacetylase sirtuin 6: Sirt6 (101900605).
  NAD+ => Nicotinamide. NAD+ + Protein N6-acetyl-L-lysine + H2O <=> Nicotinamide + Protein lysine + O-Acetyl-ADP-ribose + H+ (R10634, EC 2.3.1.286). Catalysed by NAD-dependent protein deacetylase sirtuin 1: Sirt1; NAD-dependent protein deacetylase sirtuin 2: Sirt2; NAD-dependent protein deacetylase/lipoamidase sirtuin 4: Sirt4; NAD-dependent protein deacetylase sirtuin 6: Sirt6.
  Nicotinamide D-ribonucleotide => Nicotinamide-beta-riboside. Nicotinamide D-ribonucleotide + H2O <=> Nicotinamide-beta-riboside + Orthophosphate (R02323, EC 3.1.3.5). Catalysed by 5'-nucleotidase: 101889086, Nt5b; 5'-nucleotidase: 101892536, 101900817, 101900994.
  Nicotinamide-beta-riboside <=> Nicotinamide. Nicotinamide-beta-riboside + Orthophosphate <=> Nicotinamide + alpha-D-Ribose 1-phosphate (R02294, EC 2.4.2.1). Catalysed by purine-nucleoside phosphorylase: 101898644.

Compounds on the reference map, across all species
NAD+; NADP+; Pyruvate; Succinate; L-Aspartate; Glycerone phosphate; Fumarate; Nicotinamide; Propanoate; Succinate semialdehyde; Nicotinate; 4-Aminobutanoate; Nicotinamide D-ribonucleotide; Nicotine; Deamino-NAD+; 2,3-Dimethylmaleate; 6-Hydroxynicotinate; (S)-6-Hydroxynicotine; 2,5-Dihydroxypyridine; Nicotinate D-ribonucleotide; 6-Hydroxypseudooxynicotine; Maleic acid; Maleamate; Methylitaconate; 1-Methylnicotinamide; 2-Methyleneglutarate; (R)-6-Hydroxynicotine; 2,6-Dihydroxypyridine; Nicotinamide-beta-riboside; 2,3,6-Trihydroxypyridine; (2R,3S)-2,3-Dimethylmalate; Quinolinate; 6-Oxo-1,4,5,6-tetrahydronicotinate; Nicotinurate; Iminoaspartate; Nicotinate D-ribonucleoside; N1-Methyl-2-pyridone-5-carboxamide; N1-Methyl-4-pyridone-5-carboxamide; 1-Methylpyrrolinium; 2,6-Dihydroxynicotinate; 2,6-Dihydroxypseudooxynicotine; 4-Methylaminobutyrate; 2,6-Dihydroxy-N-methylmyosmine; Blue pigment; 2-Formylglutarate; (R)-Nicotine; (S)-2-(Hydroxymethyl)glutarate; N-Formylmaleamic acid; 4-Oxo-1-(3-pyridyl)-1-butanone; 3-Succinoylpyridine; 6-Hydroxy-3-succinoylpyridine; Pseudooxynicotine; 3,3'-Bipyridine-2,2',5,5',6,6'-hexol; N-Methylmyosmine; 5-(6-Hydroxypyridin-3-yl)-1-methyl-3,4-dihydro-2H-pyrrol-1-ium

Name of this pathway: Nicotinate and nicotinamide metabolism - Musca domestica (house fly)
KEGG pathway mde00760
Class: Metabolism > Metabolism of cofactors and vitamins

Related pathways
  Citrate cycle (TCA cycle); Alanine, aspartate and glutamate metabolism; Tryptophan metabolism; Pyruvate metabolism
